Target: A6HTH8
Organism: Rattus norvegicus (translated from human by orthology)
Identifier: A6HTH8

Regulation collected from pathway and interaction resources:
- Cdk1 (Cyclin-dependent kinase 1) inhibits A6HTH8 [PhosphoSite, REACH, SIGNOR; PMID 34286694]
- E2f4 regulates transcription of A6HTH8 [HTRIdb; PMID 17531812]
- Binding partners, no direction known: Chmp4b [KEGG, Lit-BM-17; PMID 16856878]; Pafah1b3 [HPRD, SPIKE; PMID 16189514]